Path2Models BMID000000141771: Aflatoxin biosynthesis
Organism: Ashbya gossypii (strain ATCC 10895 / CBS 109.51 / FGSC 9923 / NRRL Y-1056)
1 reaction and 1 gene.
The model assigns no subsystems; reactions are grouped by the KEGG pathway of their KEGG reaction, so a group may be only a fragment of its pathway. Arrows are two-way because the pipeline did not curate directions.

- H(+) + malonyl-CoA(5-) + ADP + phosphate <-> acetyl-CoA(4-) + ATP + bicarbonate in the intracellular. Acetyl-CoA:carbon-dioxide ligase (ADP-forming) (EC 6.4.1.2), encoded by ACC1 [AGOS_AAR071W].